One subsystem of Chlorella Ohadii GEM (fayazsoleymani/c_ohadii_GEM), a genome-scale metabolic model of Chlorella ohadii: 20 reactions and 9 genes.
The model file names no subsystems; reactions are grouped by the subsystem or pathway that their identifiers have in BiGG, VMH, KEGG or MetaCyc, so a group may be only a fragment of its pathway.

- 4 H+ [extracellular] + oxygen [extracellular] + 4 Fe2+ [extracellular] + 2.68282e-05 prot_KAI7843213.1 [0] → 4 Fe3+ [extracellular] + 2 H2O [extracellular]. ferroxidase (EC 1.16.3.1), encoded by KAI7839200.1.
- uroporphyrinogen-III [mitochondrion] + 2 S-adenosyl-L-methionine [mitochondrion] + 4.84316e-05 prot_KAI7839845.1 [0] → precorrin-2 [mitochondrion] + H+ [mitochondrion] + 2 S-adenosyl-L-homocysteine [mitochondrion]. uroporphyrinogen-III C-methyltransferase (EC 2.1.1.107), encoded by KAI7839770.1.
- H+ [endoplasmicReticulum] + NADPH [endoplasmicReticulum] + hn [endoplasmicReticulum] + protochlorophyllide a [endoplasmicReticulum] + 0.000187806 prot_KAI7843663.1 [0] → NADP+ [endoplasmicReticulum] + chlorophyllide a [endoplasmicReticulum]. protochlorophyllide oxidoreductase (EC 1.3.1.33), encoded by KAI7840751.1.
- uroporphyrinogen-I [thylakoidPlastid] + 4 H+ [thylakoidPlastid] → pmet_RXN-10642 [0]. uroporphyrinogen-I decarboxylase;uroporphyrinogen I decarboxylase;uroporphyrinogen decarboxylase (EC 4.1.1.37), encoded by KAI7842066.1 or KAI7842067.1 or KAI7840333.1.
- 2 cob(II)inamide + Reduced-Flavoproteins + 2 ATP → 2 adenosylcobinamide + Oxidized-Flavoproteins + 2 triphosphate + 2 H+ in the endoplasmicReticulum. cobinamide adenosyltransferase (EC 2.5.1.17), encoded by KAI7843305.1.
- pheophorbide a [chloroplast] + 2 H+ [chloroplast] + oxygen [chloroplast] + 2 Reduced-ferredoxins [chloroplast] + 0.00012935 prot_KAI7835473.1 [0] → red chlorophyll catabolite [chloroplast] + 2 Oxidized-ferredoxins [chloroplast]. pheophorbide-a,NADPH:oxygen oxidoreductase (biladiene-forming) (EC 1.14.15.17), encoded by KAI7840725.1.
- preuroporphyrinogen → H2O + uroporphyrinogen-I in the cytoplasm. rxn02265, no gene assigned.
- 3,8-divinyl protochlorophyllide a + H+ + NADPH → protochlorophyllide a + NADP+ in the mitochondrion. 3,8-divinyl protochlorophyllide a 8-vinyl-reductase (NADPH);3,8-divinyl protochlorophyllide 8-vinyl reductase (EC 1.3.1.75), encoded by KAI7839258.1.
- 3.9459e-05 prot_KAI7837531.1 [0] + pmet_R08914 [0] → chlorophyllide b [chloroplast] + H+ [chloroplast] + NADH [chloroplast]. 7-hydroxychlorophyllide-a:NAD+ oxidoreductase, no gene assigned.
- 4.23762e-05 prot_KAI7837532.1 [0] + pmet_R08914 [0] → chlorophyllide b [chloroplast] + H+ [chloroplast] + NADH [chloroplast]. 7-hydroxychlorophyllide-a:NAD+ oxidoreductase, no gene assigned.
- 7.30942e-05 prot_KAI7843091.1 [0] + pmet_R08914 [0] → chlorophyllide b [chloroplast] + H+ [chloroplast] + NADH [chloroplast]. 7-hydroxychlorophyllide-a:NAD+ oxidoreductase, no gene assigned.
- 2.02882e-05 prot_KAI7844522.1 [0] + pmet_R08914 [0] → chlorophyllide b [chloroplast] + H+ [chloroplast] + NADH [chloroplast]. 7-hydroxychlorophyllide-a:NAD+ oxidoreductase, no gene assigned.
- 5.53478e-05 prot_KAI7835635.1 [0] + pmet_R08914 [0] → chlorophyllide b [chloroplast] + H+ [chloroplast] + NADH [chloroplast]. 7-hydroxychlorophyllide-a:NAD+ oxidoreductase, no gene assigned.
- 0.000234605 prot_KAI7836103.1 [0] + pmet_R08914 [0] → chlorophyllide b [chloroplast] + H+ [chloroplast] + NADH [chloroplast]. 7-hydroxychlorophyllide-a:NAD+ oxidoreductase, no gene assigned.
- 3.1097e-05 prot_KAI7837531.1 [0] + pmet_R08914 [boundary] →. 7-hydroxychlorophyllide-a:NAD+ oxidoreductase, no gene assigned.
- 2.9647e-05 prot_KAI7837532.1 [0] + pmet_R08914 [boundary] →. 7-hydroxychlorophyllide-a:NAD+ oxidoreductase, no gene assigned.
- 5.71025e-05 prot_KAI7843091.1 [0] + pmet_R08914 [boundary] →. 7-hydroxychlorophyllide-a:NAD+ oxidoreductase, no gene assigned.
- 1.41939e-05 prot_KAI7844522.1 [0] + pmet_R08914 [boundary] →. 7-hydroxychlorophyllide-a:NAD+ oxidoreductase, no gene assigned.
- 4.62945e-05 prot_KAI7835635.1 [0] + pmet_R08914 [boundary] →. 7-hydroxychlorophyllide-a:NAD+ oxidoreductase, no gene assigned.
- 0.000190475 prot_KAI7836103.1 [0] + pmet_R08914 [boundary] →. 7-hydroxychlorophyllide-a:NAD+ oxidoreductase, no gene assigned.

Subsystem: Porphyrin and chlorophyll metabolism